# Pyruvate metabolism - Streptomyces cinnabarinus
KEGG pathway scir00620
Organism: Streptomyces cinnabarinus (Prokaryotes > Bacteria > Actinomycetota > Streptomyces)
Derived from the reference map by orthology, which does not show that the pathway is active here.
Class: Metabolism > Carbohydrate metabolism

Pyruvate oxidation, pyruvate => acetyl-CoA (module M00307, complete in this genome)
(1) Pyruvate + Thiamin diphosphate => 2-(alpha-Hydroxyethyl)thiamine diphosphate. Pyruvate + Thiamin diphosphate <=> 2-(alpha-Hydroxyethyl)thiamine diphosphate + CO2 (R00014, EC 1.2.4.1). Catalysed by pyruvate dehydrogenase E1 component: aceE (STRCI_002402), aceE (STRCI_002618).
(2) 2-(alpha-Hydroxyethyl)thiamine diphosphate + Enzyme N6-(lipoyl)lysine <=> [Dihydrolipoyllysine-residue acetyltransferase] S-acetyldihydrolipoyllysine + Thiamin diphosphate (R03270, EC 1.2.4.1). Catalysed by pyruvate dehydrogenase E1 component: aceE.
(3) [Dihydrolipoyllysine-residue acetyltransferase] S-acetyldihydrolipoyllysine <=> Acetyl-CoA + Enzyme N6-(dihydrolipoyl)lysine. Acetyl-CoA + Enzyme N6-(dihydrolipoyl)lysine <=> CoA + [Dihydrolipoyllysine-residue acetyltransferase] S-acetyldihydrolipoyllysine (R02569, EC 2.3.1.12). Catalysed by pyruvate dehydrogenase E2 component (dihydrolipoyllysine-residue acetyltransferase): sucB (STRCI_002400).
- Alternative to steps 1-3: Pyruvate => Acetyl-CoA. Pyruvate + CoA + NAD+ <=> Acetyl-CoA + CO2 + NADH + H+ (R00209, EC 1.2.1.104). Catalysed by pyruvate dehydrogenase E1 component: aceE; dihydrolipoyl dehydrogenase: lpdA (STRCI_002399), lpdA (STRCI_007437); pyruvate dehydrogenase E2 component (dihydrolipoyllysine-residue acetyltransferase): sucB. Alternatively: 2 Reduced ferredoxin + Acetyl-CoA + CO2 + 2 H+ <=> 2 Oxidized ferredoxin + Pyruvate + CoA (R01196, EC 1.2.7.11). Catalysed by 2-oxoglutarate/2-oxoacid ferredoxin oxidoreductase subunit alpha: STRCI_002993, STRCI_004785, STRCI_006120; 2-oxoglutarate/2-oxoacid ferredoxin oxidoreductase subunit beta: STRCI_002992, STRCI_004784, STRCI_006119.
(4) Enzyme N6-(dihydrolipoyl)lysine <=> Enzyme N6-(lipoyl)lysine. Enzyme N6-(dihydrolipoyl)lysine + NAD+ <=> Enzyme N6-(lipoyl)lysine + NADH + H+ (R07618, EC 1.8.1.4). Catalysed by dihydrolipoyl dehydrogenase: lpdA.

Phosphate acetyltransferase-acetate kinase pathway, acetyl-CoA => acetate (module M00579, complete in this genome)
(1) Acetyl-CoA <=> Acetyl phosphate. Acetyl-CoA + Orthophosphate <=> CoA + Acetyl phosphate (R00230, EC 2.3.1.8). Catalysed by phosphate acetyltransferase: pta (STRCI_005586).
(2) Acetyl phosphate <=> Acetate. ATP + Acetate <=> ADP + Acetyl phosphate (R00315, EC 2.7.2.1). Catalysed by acetate kinase: STRCI_005585.

CAM (Crassulacean acid metabolism), dark (module M00168, complete in this genome)
(1) Phosphoenolpyruvate + CO2 => Oxaloacetate. Orthophosphate + Oxaloacetate <=> H2O + Phosphoenolpyruvate + CO2 (R00345, EC 4.1.1.31). Catalysed by phosphoenolpyruvate carboxylase: ppc (STRCI_003499).
(2) Oxaloacetate <=> (S)-Malate. (S)-Malate + NAD+ <=> Oxaloacetate + NADH + H+ (R00342, EC 1.1.1.37). Catalysed by malate dehydrogenase: STRCI_004980.

Further reactions
- Pyruvate <=> Phosphoenolpyruvate. ATP + Pyruvate + Orthophosphate <=> AMP + Phosphoenolpyruvate + Diphosphate (R00206, EC 2.7.9.1). Catalysed by pyruvate, orthophosphate dikinase: ppdK (STRCI_000522), ppdK (STRCI_002758).
- Phosphoenolpyruvate => Pyruvate. ATP + Pyruvate <=> ADP + Phosphoenolpyruvate (R00200, EC 2.7.1.40). Catalysed by pyruvate kinase: pyk (STRCI_002198), pyk (STRCI_005584).
- Acetyl phosphate => Acetate. Acetyl phosphate + H2O <=> Acetate + Orthophosphate (R00317, EC 3.6.1.7). Catalysed by acylphosphatase: STRCI_005768.
- Acetate <=> Acetyl-CoA. ATP + Acetate + CoA <=> ADP + Acetyl-CoA + Orthophosphate (R00229, EC 6.2.1.13). Catalysed by acetate---CoA ligase (ADP-forming): STRCI_003661.
- Acetyl-CoA + Formate <=> Pyruvate. Acetyl-CoA + Formate <=> CoA + Pyruvate (R00212, EC 2.3.1.54). Catalysed by formate C-acetyltransferase: pflB (STRCI_003567).
- Acetate <=> Acetyl adenylate. ATP + Acetate <=> Diphosphate + Acetyl adenylate (R00316, EC 6.2.1.1). Catalysed by acetyl-CoA synthetase: acs (STRCI_004460), STRCI_006449, STRCI_007122, STRCI_007922.
- Acetyl adenylate <=> Acetyl-CoA. Acetyl adenylate + CoA <=> AMP + Acetyl-CoA (R00236, EC 6.2.1.1). Catalysed by acetyl-CoA synthetase: acs, STRCI_006449, STRCI_007122, STRCI_007922.
- Acetyl-CoA => Acetoacetyl-CoA. 2 Acetyl-CoA <=> CoA + Acetoacetyl-CoA (R00238, EC 2.3.1.16, 2.3.1.9). Catalysed by acetyl-CoA C-acetyltransferase: STRCI_000062, STRCI_000486, STRCI_003443, STRCI_005555, STRCI_006844, STRCI_007121, STRCI_008215.
- Acetyl-CoA => (S)-Malate. (S)-Malate + CoA <=> Acetyl-CoA + H2O + Glyoxylate (R00472, EC 2.3.3.9). Catalysed by malate synthase: aceB (STRCI_006490), aceB (STRCI_007700).
- (S)-Malate <=> Pyruvate. (S)-Malate + NAD+ <=> Pyruvate + CO2 + NADH + H+ (R00214, EC 1.1.1.38). Catalysed by malate dehydrogenase (oxaloacetate-decarboxylating): STRCI_003302, STRCI_005467.
- Pyruvate => Oxaloacetate. ATP + Pyruvate + HCO3- <=> ADP + Orthophosphate + Oxaloacetate (R00344, EC 6.4.1.1). Catalysed by pyruvate carboxylase: STRCI_007216.
- Pyruvate => Acetate. Pyruvate + Ubiquinone + H2O <=> Acetate + Ubiquinol + CO2 (R03145, EC 1.2.5.1). Catalysed by pyruvate dehydrogenase (quinone): STRCI_006418.
- Acetyl-CoA => Malonyl-CoA. ATP + Acetyl-CoA + HCO3- <=> ADP + Orthophosphate + Malonyl-CoA (R00742, EC 6.4.1.2). Catalysed by acetyl-CoA carboxylase, biotin carboxylase subunit: STRCI_003014; acetyl-CoA/propionyl-CoA/long-chain acyl-CoA carboxylase, biotin carboxylase, biotin carboxyl carrier protein: STRCI_005107.
- Acetyl-CoA => alpha-Isopropylmalate. alpha-Isopropylmalate + CoA <=> Acetyl-CoA + 3-Methyl-2-oxobutanoic acid + H2O (R01213, EC 2.3.3.13). Catalysed by 2-isopropylmalate synthase: leuA (STRCI_002809), cimA (STRCI_005709).
- (R)-Lactate <=> Pyruvate. (R)-Lactate + NAD+ <=> Pyruvate + NADH + H+ (R00704, EC 1.1.1.28). Catalysed by D-lactate dehydrogenase: STRCI_002331.
- Phosphoenolpyruvate => Pyruvate. Nucleoside triphosphate + Pyruvate <=> NDP + Phosphoenolpyruvate (R02320, EC 2.7.1.40). Catalysed by pyruvate kinase: pyk.
- Oxaloacetate <=> Phosphoenolpyruvate. GTP + Oxaloacetate <=> GDP + Phosphoenolpyruvate + CO2 (R00431, EC 4.1.1.32). Catalysed by phosphoenolpyruvate carboxykinase (GTP): STRCI_005159.
- Oxaloacetate <=> Phosphoenolpyruvate. ITP + Oxaloacetate <=> IDP + Phosphoenolpyruvate + CO2 (R00726, EC 4.1.1.32). Catalysed by phosphoenolpyruvate carboxykinase (GTP): STRCI_005159.
- (S)-Malate <=> Fumarate. (S)-Malate <=> Fumarate + H2O (R01082, EC 4.2.1.2). Catalysed by fumarate hydratase, class I: STRCI_005246; fumarate hydratase, class II: STRCI_005242.
- (S)-Lactate => Acetate. (S)-Lactate + Oxygen <=> Acetate + CO2 + H2O (R00319, EC 1.13.12.4). Catalysed by lactate 2-monooxygenase: STRCI_007401.
- (S)-Lactate <=> Pyruvate. (S)-Lactate + NAD+ <=> Pyruvate + NADH + H+ (R00703, EC 1.1.1.27). Catalysed by L-lactate dehydrogenase: STRCI_005826.
- Ethanol <=> Acetaldehyde. Ethanol + NADP+ <=> Acetaldehyde + NADPH + H+ (R00746, EC 1.1.1.2). Catalysed by alcohol dehydrogenase (NADP+): STRCI_005128.
- Acetaldehyde <=> Acetyl-CoA. Acetaldehyde + CoA + NAD+ <=> Acetyl-CoA + NADH + H+ (R00228, EC 1.2.1.10). Catalysed by acetaldehyde dehydrogenase / alcohol dehydrogenase: adhE (STRCI_007952); acetaldehyde dehydrogenase: STRCI_007106.
- Acetaldehyde <=> Acetate. Acetaldehyde + NAD+ + H2O <=> Acetate + NADH + H+ (R00710, EC 1.2.1.3). Catalysed by aldehyde dehydrogenase (NAD+): STRCI_000463, STRCI_001788, STRCI_002554, STRCI_004524, STRCI_005095, STRCI_008506.
- Acetaldehyde <=> Acetate. Acetaldehyde + NADP+ + H2O <=> Acetate + NADPH + H+ (R00711, EC 1.2.1.-). Catalysed by aldehyde dehydrogenase: STRCI_001034.
- Ethanol <=> Acetaldehyde. Ethanol + NAD+ <=> Acetaldehyde + NADH + H+ (R00754, EC 1.1.1.1). Catalysed by S-(hydroxymethyl)glutathione dehydrogenase / alcohol dehydrogenase: STRCI_001787, STRCI_002532; acetaldehyde dehydrogenase / alcohol dehydrogenase: adhE; alcohol dehydrogenase, propanol-preferring: STRCI_000418, STRCI_000542.
- (R)-S-Lactoylglutathione => (R)-Lactate. (R)-S-Lactoylglutathione + H2O <=> Glutathione + (R)-Lactate (R01736, EC 3.1.2.6). Catalysed by hydroxyacylglutathione hydrolase: STRCI_001560.

Compounds on the reference map, across all species
Pyruvate; Acetyl-CoA; Acetate; Oxaloacetate; Succinate; Formate; Thiamin diphosphate; Phosphoenolpyruvate; Malonyl-CoA; Acetaldehyde; Fumarate; (S)-Malate; (S)-Lactate; Acetyl phosphate; (R)-Lactate; Acetoacetyl-CoA; (S)-Lactaldehyde; Ethanol; Methylglyoxal; (R)-Lactaldehyde; (R)-2-Hydroxybutane-1,2,4-tricarboxylate; (R)-2-Ethylmalate; alpha-Isopropylmalate; Acetylenedicarboxylate; (R)-S-Lactoylglutathione; 2-Hydroxyethylenedicarboxylate; 2-(alpha-Hydroxyethyl)thiamine diphosphate; Acetyl adenylate; 2-Propylmalate; Enzyme N6-(lipoyl)lysine; Enzyme N6-(dihydrolipoyl)lysine; [Dihydrolipoyllysine-residue acetyltransferase] S-acetyldihydrolipoyllysine

Modules complete in this genome
- Phosphate acetyltransferase-acetate kinase pathway, acetyl-CoA => acetate (M00579)
- CAM (Crassulacean acid metabolism), dark (M00168)
- Pyruvate oxidation, pyruvate => acetyl-CoA (M00307)

Related pathways
- Glycolysis / Gluconeogenesis; Citrate cycle (TCA cycle); Fatty acid biosynthesis; Alanine, aspartate and glutamate metabolism; Glycine, serine and threonine metabolism; Valine, leucine and isoleucine biosynthesis; Lysine biosynthesis; Glyoxylate and dicarboxylate metabolism; Propanoate metabolism; Butanoate metabolism; Nicotinate and nicotinamide metabolism; Biosynthesis of type II polyketide backbone; Biosynthesis of enediyne antibiotics
